MapMan bin: Protein biosynthesis > mRNA quality control > NMD Nonsense-Mediated Decay > SMG1C protein kinase complex
Species: Solanum lycopersicum
Database: MapMan bin assignment (PLAZA 5.0)
Identifier: 17.3.2.2
Parent bin: Protein biosynthesis > mRNA quality control > NMD Nonsense-Mediated Decay
Child terms with annotated genes: Protein biosynthesis > mRNA quality control > NMD Nonsense-Mediated Decay > SMG1C protein kinase complex > kinase component SMG1 (1); Protein biosynthesis > mRNA quality control > NMD Nonsense-Mediated Decay > SMG1C protein kinase complex > component SMG8 (1); Protein biosynthesis > mRNA quality control > NMD Nonsense-Mediated Decay > SMG1C protein kinase complex > component SMG9 (1)

Protein biosynthesis > mRNA quality control > NMD Nonsense-Mediated Decay > SMG1C protein kinase complex > kinase component SMG1 (1):
LOC101268042

Protein biosynthesis > mRNA quality control > NMD Nonsense-Mediated Decay > SMG1C protein kinase complex > component SMG8 (1):
- LOC101268477 (uncharacterized LOC101268477)

Protein biosynthesis > mRNA quality control > NMD Nonsense-Mediated Decay > SMG1C protein kinase complex > component SMG9 (1):
LOC101264474
